Secondary Metabolites: Glyoxylate Cycle (SMP0448651)

Organism: Helicobacter canadensis MIT 98-5491
Category: Metabolite Pathway / Metabolic
Propagated by homology from SMP0000983

Reactions among these elements:
1. L-Malic acid + NAD => Oxalacetic acid + NADH + Hydrogen Ion; catalyst: malate dehydrogenase, Malate dehydrogenase
2. Oxalacetic acid + Water + Acetyl-CoA => Citric acid + Coenzyme A + Hydrogen Ion; catalyst: citrate synthase
3. Oxalacetic acid => Citric acid
4. cis-Aconitic acid => trans-Aconitic acid

Proteins:
Citrate synthase; 3-isopropylmalate dehydratase large subunit; Malate dehydrogenase; Flagellin

Genes in the diagram:
HCAN_0556, gltA, leuC, citH, flaB

Compounds and other labels in the diagram:
Acetyl-CoA; cis-Aconitic acid; Citric acid; Coenzyme A; Glyoxylic acid; Hydrogen Ion; Hydroxypropanedioic acid; Isocitric acid; L-Malic acid; Magnesium; Malate ; NAD; NADH; Oxalacetic acid; Protein; Succinic acid; trans-Aconitic acid; Water

Description:
The glyoxylate cycle starts with the interaction of Acetyl-Coa with a water molecule and Oxalacetic acid interact through a Citrate synthase resulting in a release of a coenzyme a and citric acid. The citric acid gets dehydrated through a citrate hydro-lyase resulting in the release of a water molecule and cis-Aconitic acid. The cis-Aconitic acid is then hydrated in an reversible reaction through an aconitate hydratase resulting in an Isocitric acid. The isocitric acid then interacts in a reversible reaction through isocitrate lyase resulting in the release of a succinic acid and a glyoxylic acid. The glyoxylic acid then reacts in a reversible reaction with an acetyl-coa, and a water molecule in a reversible reaction, resulting in a release of a coenzyme A, a hydrogen ion and an L-malic acid. The L-malic acid interacts in a reversible reaction through a NAD driven malate dehydrogenase resulting in the release of NADH, a hydrogen ion and an Oxalacetic acid.